A KEGG organism pathway
Organism: Permianibacter aggregans (Prokaryotes > Bacteria > other Gammaproteobacteria > Permianibacter)
The steps and any description are KEGG's general ones. This genome's genes are matched to them by orthology.

Interactions and regulation (reference wiring, genes placed by orthology):
* nagZ indirectly inhibits E2H98_11235 [blaI].
* E2H98_09995 [ampC] inhibits beta-Lactam antibiotics.
* beta-Lactam antibiotics inhibits E2H98_12460 [mrcA], mrdA, E2H98_04910 [ftsI] and the complex of E2H98_01245 [acrB] group (E2H98_01245 [acrB], E2H98_07700 [acrB], E2H98_08925 [acrB], E2H98_10185 [acrB], E2H98_12655 [acrB], E2H98_13845 [acrB], E2H98_17850 [acrB]) + E2H98_01250 [acrA] group (E2H98_01250 [acrA], E2H98_07705 [acrA], E2H98_08920 [acrA], E2H98_10180 [acrA], E2H98_12660 [acrA], E2H98_13850 [acrA], E2H98_17855 [acrA]) + tolC/E2H98_08930 [oprM].
* beta-Lactam antibiotics indirectly activates E2H98_04540 [ampG].
* beta-Lactam antibiotics activates E2H98_11230 [blaR1].
* E2H98_11230 [blaR1] inhibits E2H98_11235 [blaI].
* E2H98_04540 [ampG] indirectly activates nagZ.
* blaSMB inhibits beta-Lactam antibiotics.

Genes:
* E2H98_04540: MFS transporter [K08218]
* nagZ (E2H98_02660): beta-N-acetylhexosaminidase [K01207; EC 3.2.1.52]
* E2H98_09995: class A beta-lactamase-related serine hydrolase [K01467; EC 3.5.2.6]
* E2H98_11230: hypothetical protein [K02172]
* E2H98_11235: BlaI/MecI/CopY family transcriptional regulator [K02171]
* E2H98_00475: RNA ligase RtcB family protein [K18148]
* E2H98_01250: efflux RND transporter periplasmic adaptor subunit [K03585]
* E2H98_07705: efflux RND transporter periplasmic adaptor subunit [K03585]
* E2H98_08920: efflux RND transporter periplasmic adaptor subunit [K03585]
* E2H98_10180: efflux RND transporter periplasmic adaptor subunit [K03585]
* E2H98_12660: efflux RND transporter periplasmic adaptor subunit [K03585]
* E2H98_13850: efflux RND transporter periplasmic adaptor subunit [K03585]
* E2H98_17855: efflux RND transporter periplasmic adaptor subunit [K03585]
* E2H98_01245: multidrug efflux RND transporter permease subunit [K18138]
* E2H98_07700: efflux RND transporter permease subunit [K18138]
* E2H98_08925: efflux RND transporter permease subunit [K18138]
* E2H98_10185: efflux RND transporter permease subunit [K18138]
* E2H98_12655: efflux RND transporter permease subunit [K18138]
* E2H98_13845: efflux RND transporter permease subunit [K18138]
* E2H98_17850: efflux RND transporter permease subunit [K18138]
* E2H98_08930: efflux transporter outer membrane subunit [K18139]
* tolC (E2H98_14445): outer membrane channel protein TolC [K12340]
* E2H98_12460: penicillin-binding protein 1A [K05366; EC 2.4.99.28, 3.4.16.4]
* mrdA (E2H98_06350): penicillin-binding protein 2 [K05515; EC 3.4.16.4]
* E2H98_04910: peptidoglycan glycosyltransferase FtsI [K03587; EC 3.4.16.4]
* blaSMB (E2H98_08500): SMB-1 family subclass B3 metallo-beta-lactamase [K17837; EC 3.5.2.6]

This pathway is beta-Lactam resistance - Permianibacter aggregans.
KEGG pathway pagr01501
Class: Human Diseases > Drug resistance: antimicrobial
